Gut microbiome atlas model msp_0542: Sulfur metabolism
Organism: [Clostridiaceae] bacterium CIM:MAG 755 / [Clostridium] sp. CAG:230 (metagenomic species pangenome msp_0542)
7 reactions.
The model file names no subsystems; reactions are grouped by the subsystem or pathway that their identifiers have in BiGG, VMH, KEGG or MetaCyc, so a group may be only a fragment of its pathway.

1. 3'-Phospho-5'-adenylyl sulfate 3'(2')-phosphohydrolase (rxn00360), EC 3.1.3.7
   H2O + 3-phosphoadenylylsulfate => Phosphate + H+ + APS  (cytosol)

2. AMP,sulfite:(FAD) oxidoreductase (rxn11934), EC 1.8.99.2
   APS + FADH2 => FAD + AMP + Sulfite  (cytosol)

3. hydrogen-sulfide:NADP+ oxidoreductase (rxn00623), EC 1.8.1.2, 1.8.2.2
   3 NADPH + 4 H+ + Sulfite => 3 H2O + 3 NADP + H2S  (cytosol)

4. thiosulfate:cyanide sulfurtranserase (rxn01416), EC 2.8.1.1
   Sulfite + Thiocyanate => HCN + H2S2O3  (cytosol)

5. Hydrogen-sulfide:ferredoxin oxidoreductase (rxn14057), EC 1.8.7.1
   6 H+ + Sulfite + 6 Reducedferredoxin => 3 H2O + H2S + 6 Oxidizedferredoxin  (cytosol)

6. Sulfur:oxygen oxidoreductase (rxn00565), EC 1.13.11.18
   H2O + O2 + S => H+ + Sulfite  (cytosol)

7. adenosine 3',5'-bisphosphate,sulfite:oxidized-thioredoxin oxidoreductase (rxn05239), EC 1.8.4.8
   3-phosphoadenylylsulfate + trdrd => Adenosine 3-5-bisphosphate + Sulfite + trdox  (cytosol)